Glyoxylate cycle in Salinicola corii

Class: Carbohydrate metabolism. Proteins placed by automatic annotation (unreviewed entries).

Sub-pathway: (S)-malate from isocitrate
Step 2 of 2: malate synthase (EC 2.3.3.9). Genes: glcB (F0A16_14435, A0A640WAI0)
  glyoxylate + acetyl-CoA + H2O = (S)-malate + CoA + H(+) [RHEA:18181]
